A KEGG organism pathway
Organism: Arcobacter aquimarinus (Prokaryotes > Bacteria > Campylobacterota > Arcobacter)
Projected from a reference pathway through KEGG orthologs, so not all of it need apply to this organism.

Reaction sequence 1
1. 5-Phospho-alpha-D-ribose 1-diphosphate <=> 1-(5-Phospho-D-ribosyl)-ATP. 1-(5-Phospho-D-ribosyl)-ATP + Diphosphate <=> ATP + 5-Phospho-alpha-D-ribose 1-diphosphate (R01071, EC 2.4.2.17). Catalysed by ATP phosphoribosyltransferase: hisG(S) (AAQM_0391).
2. 1-(5-Phospho-D-ribosyl)-ATP => Phosphoribosyl-AMP. 1-(5-Phospho-D-ribosyl)-ATP + H2O <=> Phosphoribosyl-AMP + Diphosphate (R04035, EC 3.6.1.31). Catalysed by phosphoribosyl-AMP cyclohydrolase / phosphoribosyl-ATP pyrophosphohydrolase: hisIE (AAQM_0124).
3. Phosphoribosyl-AMP => 5-(5-Phospho-D-ribosylaminoformimino)-1-(5-phosphoribosyl)-imidazole-4-carboxamide. Phosphoribosyl-AMP + H2O <=> 5-(5-Phospho-D-ribosylaminoformimino)-1-(5-phosphoribosyl)-imidazole-4-carboxamide (R04037, EC 3.5.4.19). Catalysed by phosphoribosyl-AMP cyclohydrolase: AAQM_0758; phosphoribosyl-AMP cyclohydrolase / phosphoribosyl-ATP pyrophosphohydrolase: hisIE.
4. 5-(5-Phospho-D-ribosylaminoformimino)-1-(5-phosphoribosyl)-imidazole-4-carboxamide <=> N-(5'-Phospho-D-1'-ribulosylformimino)-5-amino-1-(5''-phospho-D-ribosyl)-4-imidazolecarboxamide (R04640, EC 5.3.1.16). Catalysed by phosphoribosylformimino-5-aminoimidazole carboxamide ribotide isomerase: hisA (AAQM_0523).
5. N-(5'-Phospho-D-1'-ribulosylformimino)-5-amino-1-(5''-phospho-D-ribosyl)-4-imidazolecarboxamide => D-erythro-1-(Imidazol-4-yl)glycerol 3-phosphate. N-(5'-Phospho-D-1'-ribulosylformimino)-5-amino-1-(5''-phospho-D-ribosyl)-4-imidazolecarboxamide + L-Glutamine <=> D-erythro-1-(Imidazol-4-yl)glycerol 3-phosphate + 1-(5'-Phosphoribosyl)-5-amino-4-imidazolecarboxamide + L-Glutamate (R04558, EC 4.3.2.10). Catalysed by imidazole glycerol-phosphate synthase subunit HisF: hisF (AAQM_0056); imidazole glycerol-phosphate synthase subunit HisH: hisH (AAQM_0525).
6. D-erythro-1-(Imidazol-4-yl)glycerol 3-phosphate => 3-(Imidazol-4-yl)-2-oxopropyl phosphate. D-erythro-1-(Imidazol-4-yl)glycerol 3-phosphate <=> 3-(Imidazol-4-yl)-2-oxopropyl phosphate + H2O (R03457, EC 4.2.1.19). Catalysed by imidazoleglycerol-phosphate dehydratase: hisB (AAQM_1073).
7. 3-(Imidazol-4-yl)-2-oxopropyl phosphate <=> L-Histidinol phosphate. L-Histidinol phosphate + 2-Oxoglutarate <=> 3-(Imidazol-4-yl)-2-oxopropyl phosphate + L-Glutamate (R03243, EC 2.6.1.9). Catalysed by histidinol-phosphate aminotransferase: hisC (AAQM_2281).
8. L-Histidinol phosphate => L-Histidinol. L-Histidinol phosphate + H2O <=> L-Histidinol + Orthophosphate (R03013, EC 3.1.3.15). Catalysed by histidinol-phosphatase (PHP family): hisJ (AAQM_2167).
9. L-Histidinol => L-Histidinal. L-Histidinol + NAD+ <=> L-Histidinal + NADH + H+ (R03012, EC 1.1.1.23). Catalysed by histidinol dehydrogenase: hisD (AAQM_0447).
10. L-Histidinal => L-Histidine. L-Histidinal + H2O + NAD+ <=> L-Histidine + NADH + H+ (R01163, EC 1.1.1.23). Catalysed by histidinol dehydrogenase: hisD.

Further reactions
- L-Histidine => Urocanate. L-Histidine <=> Urocanate + Ammonia (R01168, EC 4.3.1.3). Catalysed by histidine ammonia-lyase: AAQM_0202.

Name of this pathway: Histidine metabolism - Arcobacter aquimarinus
KEGG pathway aaqi00340
Class: Metabolism > Amino acid metabolism

Modules complete in this genome
- Histidine biosynthesis, PRPP => histidine (M00026)
